NAD(+) biosynthesis in Sarcoptes scabiei

Class: Cofactor biosynthesis. Proteins placed by automatic annotation (unreviewed entries).

Sub-pathway: nicotinate D-ribonucleotide from nicotinate
Step 1 of 1: nicotinate phosphoribosyltransferase (EC 6.3.4.21). Genes: SSS_7159 (A0A131ZXC0)
  5-phospho-alpha-D-ribose 1-diphosphate + nicotinate + ATP + H2O = nicotinate beta-D-ribonucleotide + ADP + phosphate + diphosphate [RHEA:36163]

Sub-pathway: quinolinate from L-kynurenine
Step 1 of 3: kynurenine 3-monooxygenase (EC 1.14.13.9). Genes: SSS_4802 (A0A834RDK1)
  L-kynurenine + NADPH + O2 + H(+) = 3-hydroxy-L-kynurenine + NADP(+) + H2O [RHEA:20545]
Step 2 of 3: kynureninase (EC 3.7.1.3). Genes: SSS_7788 (A0A834RC06)
  3-hydroxy-L-kynurenine + H2O = 3-hydroxyanthranilate + L-alanine + H(+) [RHEA:25143]
  L-kynurenine + H2O = anthranilate + L-alanine + H(+) [RHEA:16813]
Step 3 of 3: 3-hydroxyanthranilate 3,4-dioxygenase (EC 1.13.11.6). Genes: SSS_3098 (A0A834VAY3)
  3-hydroxyanthranilate + O2 = (2Z,4Z)-2-amino-3-carboxymuconate 6-semialdehyde [RHEA:17953]

Sub-pathway: nicotinate D-ribonucleotide from quinolinate
Step 1 of 1: nicotinate-nucleotide diphosphorylase (carboxylating) (EC 2.4.2.19). Genes: SSS_920 (A0A132A2Z3)
  nicotinate beta-D-ribonucleotide + CO2 + diphosphate = quinolinate + 5-phospho-alpha-D-ribose 1-diphosphate + 2 H(+) [RHEA:12733]

Sub-pathway: deamido-NAD(+) from nicotinate D-ribonucleotide
Step 1 of 1: nicotinate-nucleotide adenylyltransferase (EC 2.7.7.18); nicotinamide-nucleotide adenylyltransferase (EC 2.7.7.1). Genes: SSS_8835 (A0A834VB64)
  nicotinate beta-D-ribonucleotide + ATP + H(+) = deamido-NAD(+) + diphosphate [RHEA:22860]
  beta-nicotinamide D-ribonucleotide + ATP + H(+) = diphosphate + NAD(+) [RHEA:21360]

Sub-pathway: NAD(+) from deamido-NAD(+) (L-Gln route)
Step 1 of 1: NAD(+) synthase (glutamine-hydrolyzing) (EC 6.3.5.1). Genes: SSS_1567 (A0A834RFJ8)
  deamido-NAD(+) + L-glutamine + ATP + H2O = L-glutamate + AMP + diphosphate + NAD(+) + H(+) [RHEA:24384]
